Organism: Amphiprion ocellaris. Proteins placed by automatic annotation (unreviewed entries).

Member: diacylglycerol kinase (ATP) (EC 2.7.1.107). Genes: DGKZ (A0A3Q1AKV0), DGKD (A0A3Q1DEH2)
  a 1,2-diacyl-sn-glycerol + ATP = a 1,2-diacyl-sn-glycero-3-phosphate + ADP + H(+) [RHEA:10272]
  1,2-di-(9Z-octadecenoyl)-sn-glycerol + ATP = 1,2-di-(9Z-octadecenoyl)-sn-glycero-3-phosphate + ADP + H(+) [RHEA:40327]
Member: diacylglycerol kinase (ATP) (EC 2.7.1.107). Genes: ENSAOCG00000010030.2 (A0A3Q1AZS9), DGKI (A0A3Q1BLT1)
  a 1,2-diacyl-sn-glycerol + ATP = a 1,2-diacyl-sn-glycero-3-phosphate + ADP + H(+) [RHEA:10272]
  1,2-di-(9Z-octadecenoyl)-sn-glycerol + ATP = 1,2-di-(9Z-octadecenoyl)-sn-glycero-3-phosphate + ADP + H(+) [RHEA:40327]
  1-octadecanoyl-2-(5Z,8Z,11Z,14Z-eicosatetraenoyl)-sn-glycerol + ATP = 1-octadecanoyl-2-(5Z,8Z,11Z,14Z-eicosatetraenoyl)-sn-glycero-3-phosphate + ADP + H(+) [RHEA:40323]
Member: diacylglycerol kinase (ATP) (EC 2.7.1.107). Genes: ENSAOCG00000018249.2 (A0A3Q1BGX5)
  a 1,2-diacyl-sn-glycerol + ATP = a 1,2-diacyl-sn-glycero-3-phosphate + ADP + H(+) [RHEA:10272]
  1,2-di-(9Z-octadecenoyl)-sn-glycerol + ATP = 1,2-di-(9Z-octadecenoyl)-sn-glycero-3-phosphate + ADP + H(+) [RHEA:40327]
  1-octadecanoyl-2-(5Z,8Z,11Z,14Z-eicosatetraenoyl)-sn-glycerol + ATP = 1-octadecanoyl-2-(5Z,8Z,11Z,14Z-eicosatetraenoyl)-sn-glycero-3-phosphate + ADP + H(+) [RHEA:40323]
  1,2-didecanoyl-sn-glycerol + ATP = 1,2-didecanoyl-sn-glycero-3-phosphate + ADP + H(+) [RHEA:43428]
Member: retinol O-fatty-acyltransferase (EC 2.3.1.76); diacylglycerol O-acyltransferase (EC 2.3.1.20). Genes: ENSAOCG00000003933.2 (A0A3Q1BYV6)
  2,3-di-(9Z)-octadecenoyl-sn-glycerol + (9Z)-octadecenoyl-CoA = 1,2,3-tri-(9Z-octadecenoyl)-glycerol + CoA [RHEA:38439]
  1,2-di-(9Z-octadecenoyl)-sn-glycerol + hexadecanoyl-CoA = 1,2-di-(9Z)-octadecenoyl-3-hexadecanoyl-sn-glycerol + CoA [RHEA:38163]
  1-O-(9Z-octadecyl)-3-(9Z-octadecenoyl)-glycerol + (9Z)-octadecenoyl-CoA = 1-O-(9Z-octadecenyl)-2,3-di-(9Z-octadecenoyl)glycerol + CoA [RHEA:55344]
  1,3-di-(9Z-octadecenoyl)-glycerol + (9Z)-octadecenoyl-CoA = 1,2,3-tri-(9Z-octadecenoyl)-glycerol + CoA [RHEA:38435]
  2-(9Z-octadecenoyl)-glycerol + (9Z)-octadecenoyl-CoA = 1,2-di-(9Z-octadecenoyl)-sn-glycerol + CoA [RHEA:37911]
  1-(9Z-octadecenoyl)-glycerol + (9Z)-octadecenoyl-CoA = 1,2-di-(9Z-octadecenoyl)-glycerol + CoA [RHEA:37915]
  1-O-(9Z-octadecenyl)-glycerol + (9Z)-octadecenoyl-CoA = 1-O-(9Z-octadecyl)-3-(9Z-octadecenoyl)-glycerol + CoA [RHEA:55340]
  1-octadecanoyl-2-(5Z,8Z,11Z,14Z-eicosatetraenoyl)-sn-glycerol + (9Z)-octadecenoyl-CoA = 1-octadecanoyl-2-(5Z,8Z,11Z,14Z)-eicosatetraenoyl-3-(9Z)-octadecenoyl-sn-glycerol + CoA [RHEA:38307]
  1,2-di-(9Z-octadecenoyl)-sn-glycerol + (9Z)-octadecenoyl-CoA = 1,2,3-tri-(9Z-octadecenoyl)-glycerol + CoA [RHEA:38219]
  1,2-di-(9Z-octadecenoyl)-glycerol + (9Z)-octadecenoate + H(+) = 1,2,3-tri-(9Z-octadecenoyl)-glycerol + H2O [RHEA:38379]
  all-trans-retinol + an acyl-CoA = an all-trans-retinyl ester + CoA [RHEA:11488]
  2-(9Z-octadecenoyl)-glycerol + hexadecanoyl-CoA = 1-hexadecanoyl-2-(9Z-octadecenoyl)-sn-glycerol + CoA [RHEA:38071]
  an acyl-CoA + a 1,2-diacyl-sn-glycerol = a triacyl-sn-glycerol + CoA [RHEA:10868]
  all-trans-retinol + hexadecanoyl-CoA = all-trans-retinyl hexadecanoate + CoA [RHEA:38175]
  13-cis-retinol + hexadecanoyl-CoA = 13-cis-retinyl hexadecanoate + CoA [RHEA:55296]
  hexadecane-1,2-diol + hexadecanoyl-CoA = 2-hydroxyhexadecyl hexadecanoate + CoA [RHEA:38171]
  hexadecan-1-ol + hexadecanoyl-CoA = hexadecyl hexadecanoate + CoA [RHEA:38167]
  hexadecane-1,2-diol + 2 hexadecanoyl-CoA = 1,2-O,O-dihexadecanoyl-1,2-hexadecanediol + 2 CoA [RHEA:38211]
Member: diacylglycerol kinase (ATP) (EC 2.7.1.107). Genes: DGKQ (A0A3Q1AYH9), DGKH (A0A3Q1B428), ENSAOCG00000016223.2 (A0A3Q1BEB0), DGKE (A0A3Q1BNZ0), DGKD (A0A3Q1BPV8)
  1,2-di-(9Z-octadecenoyl)-sn-glycerol + ATP = 1,2-di-(9Z-octadecenoyl)-sn-glycero-3-phosphate + ADP + H(+) [RHEA:40327]
  a 1,2-diacyl-sn-glycerol + ATP = a 1,2-diacyl-sn-glycero-3-phosphate + ADP + H(+) [RHEA:10272]
Member: diacylglycerol kinase (ATP) (EC 2.7.1.107). Genes: DGKZ (A0A3Q1AKT0), ENSAOCG00000010030.2 (A0A3Q1B806), DGKI (A0A3Q1CU67)
  1,2-di-(9Z-octadecenoyl)-sn-glycerol + ATP = 1,2-di-(9Z-octadecenoyl)-sn-glycero-3-phosphate + ADP + H(+) [RHEA:40327]
  a 1,2-diacyl-sn-glycerol + ATP = a 1,2-diacyl-sn-glycero-3-phosphate + ADP + H(+) [RHEA:10272]
  1-octadecanoyl-2-(5Z,8Z,11Z,14Z-eicosatetraenoyl)-sn-glycerol + ATP = 1-octadecanoyl-2-(5Z,8Z,11Z,14Z-eicosatetraenoyl)-sn-glycero-3-phosphate + ADP + H(+) [RHEA:40323]
Member: diacylglycerol kinase (ATP) (EC 2.7.1.107). Genes: DGKB (A0A3Q1ALH1), ENSAOCG00000018249.2 (A0A3Q1BLL4), ENSAOCG00000022131.2 (A0A3Q1DFU4)
  1,2-di-(9Z-octadecenoyl)-sn-glycerol + ATP = 1,2-di-(9Z-octadecenoyl)-sn-glycero-3-phosphate + ADP + H(+) [RHEA:40327]
  a 1,2-diacyl-sn-glycerol + ATP = a 1,2-diacyl-sn-glycero-3-phosphate + ADP + H(+) [RHEA:10272]
  1-octadecanoyl-2-(5Z,8Z,11Z,14Z-eicosatetraenoyl)-sn-glycerol + ATP = 1-octadecanoyl-2-(5Z,8Z,11Z,14Z-eicosatetraenoyl)-sn-glycero-3-phosphate + ADP + H(+) [RHEA:40323]
  1,2-didecanoyl-sn-glycerol + ATP = 1,2-didecanoyl-sn-glycero-3-phosphate + ADP + H(+) [RHEA:43428]
Member: diacylglycerol kinase (ATP) (EC 2.7.1.107); alkylglycerol kinase (EC 2.7.1.93). Genes: ENSAOCG00000022131.2 (A0A3Q1CYX2)
  1,2-di-(9Z-octadecenoyl)-sn-glycerol + ATP = 1,2-di-(9Z-octadecenoyl)-sn-glycero-3-phosphate + ADP + H(+) [RHEA:40327]
  a 1,2-diacyl-sn-glycerol + ATP = a 1,2-diacyl-sn-glycero-3-phosphate + ADP + H(+) [RHEA:10272]
  1-octadecanoyl-2-(5Z,8Z,11Z,14Z-eicosatetraenoyl)-sn-glycerol + ATP = 1-octadecanoyl-2-(5Z,8Z,11Z,14Z-eicosatetraenoyl)-sn-glycero-3-phosphate + ADP + H(+) [RHEA:40323]
  1,2-didecanoyl-sn-glycerol + ATP = 1,2-didecanoyl-sn-glycero-3-phosphate + ADP + H(+) [RHEA:43428]
  1-O-hexadecyl-2-acetyl-sn-glycerol + ATP = 1-O-hexadecyl-2-acetyl-sn-glycero-3-phosphate + ADP + H(+) [RHEA:41676]
  a 1-O-alkyl-sn-glycerol + ATP = a 1-O-alkyl-sn-glycero-3-phosphate + ADP + H(+) [RHEA:16937]
  1-O-alkyl-2-acyl-sn-glycerol + ATP = 1-O-alkyl-2-acyl-sn-glycero-3-phosphate + ADP + H(+) [RHEA:44072]
  1-O-hexadecyl-sn-glycerol + ATP = 1-O-hexadecyl-sn-glycero-3-phosphate + ADP + H(+) [RHEA:41672]
  1-O-hexadecyl-2-(9Z-octadecenoyl)-sn-glycerol + ATP = 1-O-hexadecyl-2-(9Z-octadecenoyl)-sn-glycero-3-phosphate + ADP + H(+) [RHEA:40407]
  1-O-hexadecyl-2-(5Z,8Z,11Z,14Z-eicosatetraenoyl)-sn-glycerol + ATP = 1-O-hexadecyl-2-(5Z,8Z,11Z,14Z-eicosatetraenoyl)-sn-glycero-3-phosphate + ADP + H(+) [RHEA:40403]
  1-hexadecanoyl-2-(9Z-octadecenoyl)-sn-glycerol + ATP = 1-hexadecanoyl-2-(9Z-octadecenoyl)-sn-glycero-3-phosphate + ADP + H(+) [RHEA:43416]
  2-(9Z-octadecenoyl)-glycerol + ATP = 2-(9Z-octadecenoyl)-sn-glycero-3-phosphate + ADP + H(+) [RHEA:63328]
  1,2-dihexadecanoyl-sn-glycerol + ATP = 1,2-dihexadecanoyl-sn-glycero-3-phosphate + ADP + H(+) [RHEA:63324]
Member: diacylglycerol kinase (ATP) (EC 2.7.1.107). Genes: DGKE (A0A3Q1BP01)
  1,2-di-(9Z-octadecenoyl)-sn-glycerol + ATP = 1,2-di-(9Z-octadecenoyl)-sn-glycero-3-phosphate + ADP + H(+) [RHEA:40327]
  a 1,2-diacyl-sn-glycerol + ATP = a 1,2-diacyl-sn-glycero-3-phosphate + ADP + H(+) [RHEA:10272]
  1-octadecanoyl-2-(9Z,12Z)-octadecadienoyl-sn-glycerol + ATP = 1-octadecanoyl-2-(9Z,12Z-octadecadienoyl)-sn-glycero-3-phosphate + ADP + H(+) [RHEA:40339]
  1,2-di-(5Z,8Z,11Z,14Z)-eicosatetraenoyl-sn-glycerol + ATP = 1,2-di-(5Z,8Z,11Z,14Z)-eicosatetraenoyl-sn-glycero-3-phosphate + ADP + H(+) [RHEA:40351]
  1-eicosanoyl-2-(5Z,8Z,11Z,14Z)-eicosatetraenoyl-sn-glycerol + ATP = 1-eicosanoyl-2-(5Z,8Z,11Z,14Z)-eicosatetraenoyl-sn-glycero-3-phosphate + ADP + H(+) [RHEA:40331]
  1-hexadecanoyl-2-(5Z,8Z,11Z,14Z-eicosatetraenoyl)-sn-glycerol + ATP = 1-hexadecanoyl-2-(5Z,8Z,11Z,14Z-eicosatetraenoyl)-sn-glycero-3-phosphate + ADP + H(+) [RHEA:40335]
  1,2-di-(9Z,12Z-octadecadienoyl)-sn-glycerol + ATP = 1,2-di-(9Z,12Z-octadecadienoyl)-sn-glycero-3-phosphate + ADP + H(+) [RHEA:40355]

Pathway: glycerolipid metabolism (lipid metabolism) in Amphiprion ocellaris.
